L-tryptophan biosynthesis in Megamonas hypermegale

Class: Amino-acid biosynthesis. Proteins placed by automatic annotation (unreviewed entries).

Sub-pathway: L-tryptophan from chorismate
Step 1 of 5: anthranilate synthase (EC 4.1.3.27). Genes: trpE (SAMEA4364220_01955, A0A239U3P8)
  chorismate + L-glutamine = anthranilate + pyruvate + L-glutamate + H(+) [RHEA:21732]
Step 2 of 5: anthranilate phosphoribosyltransferase (EC 2.4.2.18). Genes: trpD (SAMEA4364220_01953, A0A239U2S2)
  N-(5-phospho-beta-D-ribosyl)anthranilate + diphosphate = 5-phospho-alpha-D-ribose 1-diphosphate + anthranilate [RHEA:11768]
Step 5 of 5: tryptophan synthase (EC 4.2.1.20). Genes: trpA (SAMEA4364220_01951, A0A239U300)
  (1S,2R)-1-C-(indol-3-yl)glycerol 3-phosphate + L-serine = D-glyceraldehyde 3-phosphate + L-tryptophan + H2O [RHEA:10532]
Step 5 of 5: tryptophan synthase (EC 4.2.1.20); indole-3-glycerol-phosphate synthase (EC 4.1.1.48); phosphoribosylanthranilate isomerase (EC 5.3.1.24). Genes: trpB (SAMEA4364220_01952, A0A239U3M6)
  (1S,2R)-1-C-(indol-3-yl)glycerol 3-phosphate + L-serine = D-glyceraldehyde 3-phosphate + L-tryptophan + H2O [RHEA:10532]
  1-(2-carboxyphenylamino)-1-deoxy-D-ribulose 5-phosphate + H(+) = (1S,2R)-1-C-(indol-3-yl)glycerol 3-phosphate + CO2 + H2O [RHEA:23476]
  N-(5-phospho-beta-D-ribosyl)anthranilate = 1-(2-carboxyphenylamino)-1-deoxy-D-ribulose 5-phosphate [RHEA:21540]
